# Lysine biosynthesis - Cupriavidus taiwanensis
KEGG pathway cti00300
Organism: Cupriavidus taiwanensis (Prokaryotes > Bacteria > Betaproteobacteria > Cupriavidus)
Genes are placed on KEGG's reference pathway by orthology. The organism may not use every step.
Class: Metabolism > Amino acid metabolism

[Lysine biosynthesis, succinyl-DAP pathway, aspartate => lysine (module M00016, complete in this genome)]
1. L-Aspartate => 4-Phospho-L-aspartate. ATP + L-Aspartate <=> ADP + 4-Phospho-L-aspartate (R00480, EC 2.7.2.4). Catalysed by aspartate kinase: lysC (RALTA_A1203).
2. 4-Phospho-L-aspartate => L-Aspartate 4-semialdehyde. L-Aspartate 4-semialdehyde + Orthophosphate + NADP+ <=> 4-Phospho-L-aspartate + NADPH + H+ (R02291, EC 1.2.1.11). Catalysed by aspartate-semialdehyde dehydrogenase: asd (RALTA_A2116).
3. L-Aspartate 4-semialdehyde => (2S,4S)-4-Hydroxy-2,3,4,5-tetrahydrodipicolinate. L-Aspartate 4-semialdehyde + Pyruvate <=> (2S,4S)-4-Hydroxy-2,3,4,5-tetrahydrodipicolinate + H2O (R10147, EC 4.3.3.7). Catalysed by 4-hydroxy-tetrahydrodipicolinate synthase: dapA (RALTA_A1181).
4. (2S,4S)-4-Hydroxy-2,3,4,5-tetrahydrodipicolinate => 2,3,4,5-Tetrahydrodipicolinate. 2,3,4,5-Tetrahydrodipicolinate + NAD+ + H2O <=> (2S,4S)-4-Hydroxy-2,3,4,5-tetrahydrodipicolinate + NADH + H+ (R04198, EC 1.17.1.8). Catalysed by 4-hydroxy-tetrahydrodipicolinate reductase: dapB (RALTA_A2616), RALTA_A2804. Alternatively: 2,3,4,5-Tetrahydrodipicolinate + NADP+ + H2O <=> (2S,4S)-4-Hydroxy-2,3,4,5-tetrahydrodipicolinate + NADPH + H+ (R04199, EC 1.17.1.8). Catalysed by 4-hydroxy-tetrahydrodipicolinate reductase: dapB, RALTA_A2804.
5. 2,3,4,5-Tetrahydrodipicolinate => N-Succinyl-2-L-amino-6-oxoheptanedioate. Succinyl-CoA + 2,3,4,5-Tetrahydrodipicolinate + H2O <=> CoA + N-Succinyl-2-L-amino-6-oxoheptanedioate (R04365, EC 2.3.1.117). Catalysed by 2,3,4,5-tetrahydropyridine-2,6-dicarboxylate N-succinyltransferase: dapD (RALTA_A1702).
6. N-Succinyl-2-L-amino-6-oxoheptanedioate <=> N-Succinyl-LL-2,6-diaminoheptanedioate. N-Succinyl-LL-2,6-diaminoheptanedioate + 2-Oxoglutarate <=> N-Succinyl-2-L-amino-6-oxoheptanedioate + L-Glutamate (R04475, EC 2.6.1.17). Catalysed by acetylornithine/N-succinyldiaminopimelate aminotransferase: argM (RALTA_A2499); N-succinyldiaminopimelate aminotransferase: RALTA_A1701.
7. N-Succinyl-LL-2,6-diaminoheptanedioate => LL-2,6-Diaminoheptanedioate. N-Succinyl-LL-2,6-diaminoheptanedioate + H2O <=> Succinate + LL-2,6-Diaminoheptanedioate (R02734, EC 3.5.1.18). Catalysed by succinyl-diaminopimelate desuccinylase: dapE (RALTA_A1705).
8. LL-2,6-Diaminoheptanedioate <=> meso-2,6-Diaminoheptanedioate (R02735, EC 5.1.1.7). Catalysed by diaminopimelate epimerase: dapF (RALTA_A0171).
9. meso-2,6-Diaminoheptanedioate => L-Lysine. meso-2,6-Diaminoheptanedioate <=> L-Lysine + CO2 (R00451, EC 4.1.1.20). Catalysed by diaminopimelate decarboxylase: lysA (RALTA_A2903).

[Further reactions]
2-Oxoadipate <=> L-2-Aminoadipate. L-2-Aminoadipate + 2-Oxoglutarate <=> 2-Oxoadipate + L-Glutamate (R01939, EC 2.6.1.39). Catalysed by 2-aminoadipate transaminase: RALTA_A2153, RALTA_B1319, RALTA_B1645.
meso-2,6-Diaminoheptanedioate => UDP-N-acetylmuramoyl-L-alanyl-gamma-D-glutamyl-meso-2,6-diaminopimelate. ATP + UDP-N-acetylmuramoyl-L-alanyl-D-glutamate + meso-2,6-Diaminoheptanedioate <=> ADP + Orthophosphate + UDP-N-acetylmuramoyl-L-alanyl-gamma-D-glutamyl-meso-2,6-diaminopimelate (R02788, EC 6.3.2.13). Catalysed by UDP-N-acetylmuramoyl-L-alanyl-D-glutamate--2,6-diaminopimelate ligase: murE (RALTA_A2734).
UDP-N-acetylmuramoyl-L-alanyl-gamma-D-glutamyl-meso-2,6-diaminopimelate => UDP-N-acetylmuramoyl-L-alanyl-D-glutamyl-6-carboxy-L-lysyl-D-alanyl-D-alanine. ATP + UDP-N-acetylmuramoyl-L-alanyl-gamma-D-glutamyl-meso-2,6-diaminopimelate + D-Alanyl-D-alanine <=> ADP + Orthophosphate + UDP-N-acetylmuramoyl-L-alanyl-D-glutamyl-6-carboxy-L-lysyl-D-alanyl-D-alanine (R04617, EC 6.3.2.10). Catalysed by UDP-N-acetylmuramoyl-tripeptide--D-alanyl-D-alanine ligase: murF (RALTA_A2733).
L-Homoserine <=> L-Aspartate 4-semialdehyde. L-Homoserine + NAD+ <=> L-Aspartate 4-semialdehyde + NADH + H+ (R01773, EC 1.1.1.3). Catalysed by homoserine dehydrogenase: hom (RALTA_A1810).
L-Homoserine <=> L-Aspartate 4-semialdehyde. L-Homoserine + NADP+ <=> L-Aspartate 4-semialdehyde + NADPH + H+ (R01775, EC 1.1.1.3). Catalysed by homoserine dehydrogenase: hom.

[Compounds on the reference map, across all species]
Acetyl-CoA; 2-Oxoglutarate; L-Lysine; L-Aspartate; L-Homoserine; 2-Oxoadipate; L-Aspartate 4-semialdehyde; N6-(L-1,3-Dicarboxypropyl)-L-lysine; LL-2,6-Diaminoheptanedioate; meso-2,6-Diaminoheptanedioate; L-2-Aminoadipate; (R)-2-Hydroxybutane-1,2,4-tricarboxylate; 4-Phospho-L-aspartate; L-2-Amino-6-oxoheptanedioate; 2,3,4,5-Tetrahydrodipicolinate; (Z)-But-1-ene-1,2,4-tricarboxylate; L-2-Aminoadipate 6-semialdehyde; N6-Acetyl-LL-2,6-diaminoheptanedioate; N-Succinyl-LL-2,6-diaminoheptanedioate; N-Succinyl-2-L-amino-6-oxoheptanedioate; UDP-N-acetylmuramoyl-L-alanyl-gamma-D-glutamyl-meso-2,6-diaminopimelate; UDP-N-acetylmuramoyl-L-alanyl-D-glutamyl-6-carboxy-L-lysyl-D-alanyl-D-alanine; alpha-Aminoadipoyl-S-acyl enzyme; N-Acetyl-L-2-amino-6-oxopimelate; L-2-Aminoadipate adenylate; Homoisocitrate; L-Pyrrolysine; LysW-gamma-L-alpha-aminoadipate; LysW-gamma-L-alpha-aminoadipyl 6-phosphate; LysW-gamma-L-alpha-aminoadipate 6-semialdehyde; LysW-gamma-L-lysine; (2S,4S)-4-Hydroxy-2,3,4,5-tetrahydrodipicolinate; (2R,3R)-3-Methylornithine; (2R,3R)-3-Methylornithinyl-N6-lysine; (2R,3R)-3-Methylglutamyl-5-semialdehyde-N6-lysine

[Modules complete in this genome]
Lysine biosynthesis, succinyl-DAP pathway, aspartate => lysine (M00016)

[Related pathways]
Glycolysis / Gluconeogenesis; Citrate cycle (TCA cycle); Alanine, aspartate and glutamate metabolism; Glycine, serine and threonine metabolism; Lysine degradation; Peptidoglycan biosynthesis; Pyruvate metabolism
